Organism: Latimeria chalumnae. Proteins placed by automatic annotation (unreviewed entries).

Member: glycogen(starch) synthase (EC 2.4.1.11). Genes: GYS2 (H3AMW4), LOC102360620 (H3BEI0)
  [(1->4)-alpha-D-glucosyl](n) + UDP-alpha-D-glucose = [(1->4)-alpha-D-glucosyl](n+1) + UDP + H(+) [RHEA:18549]
Member: UTP--glucose-1-phosphate uridylyltransferase (EC 2.7.7.9). Genes: ENSLACG00000005746.1 (H3AA09), UGP2B (H3B9W8)
  alpha-D-glucose 1-phosphate + UTP + H(+) = UDP-alpha-D-glucose + diphosphate [RHEA:19889]

Pathway: glycogen biosynthesis (glycan biosynthesis) in Latimeria chalumnae.
